# Lipid metabolism > phytosterol biosynthesis > phytosterol C4-demethylation complex > sterone ketoreductase component SKR

Organism: Oryza sativa ssp. indica
Source: MapMan bin assignment (PLAZA 5.0)

Genes assigned to this bin (3):
- OsR498G0307046100.01
- OsR498G1018836900.01
- OsR498G0713594700.01

Identifier: 5.5.2.4
Parent bin: Lipid metabolism > phytosterol biosynthesis > phytosterol C4-demethylation complex
